Organism: Origma solitaria. Proteins placed by automatic annotation (unreviewed entries).

Sub-pathway: phosphatidylcholine from phosphocholine
Step 1 of 2: choline-phosphate cytidylyltransferase (EC 2.7.7.15). Genes: Pcyt1a (ORISOL_R07445, A0A7K6D3J8), Pcyt1b (ORISOL_R13216, A0A7K6DN57)
  phosphocholine + CTP + H(+) = CDP-choline + diphosphate [RHEA:18997]

Not placed at a step:
Member. Genes: Pemt (ORISOL_R10430, A0A7K6DAR8)
  1,2-di-(9Z,12Z-octadecadienoyl)-sn-glycero-3-phosphoethanolamine + S-adenosyl-L-methionine = 1,2-di-(9Z,12Z-octadecadienoyl)-sn-glycero-3-phospho-N-methylethanolamine + S-adenosyl-L-homocysteine + H(+) [RHEA:70739]
  1,2-di-(9Z-octadecenoyl)-sn-glycero-3-phosphoethanolamine + S-adenosyl-L-methionine = 1,2-di-(9Z-octadecenoyl)-sn-glycero-3-phospho-N-methylethanolamine + S-adenosyl-L-homocysteine + H(+) [RHEA:70619]
  1-hexadecanoyl-2-(4Z,7Z,10Z,13Z,16Z,19Z-docosahexaenoyl)-sn-glycero-3-phosphoethanolamine + S-adenosyl-L-methionine = 1-hexadecanoyl-2-(4Z,7Z,10Z,13Z,16Z,19Z-docosahexaenoyl)-sn-glycero-3-phospho-N-methylethanolamine + S-adenosyl-L-homocysteine + H(+) [RHEA:70763]
  1,2-di-(9Z-octadecenoyl)-sn-glycero-3-phospho-N-methylethanolamine + S-adenosyl-L-methionine = 1,2-di-(9Z-octadecenoyl)-sn-glycero-3-phospho-N,N-dimethylethanolamine + S-adenosyl-L-homocysteine + H(+) [RHEA:46112]
  1,2-di-(9Z,12Z,15Z-octadecatrienoyl)-sn-glycero-3-phosphoethanolamine + S-adenosyl-L-methionine = 1,2-di-(9Z,12Z,15Z-octadecatrienoyl)-sn-glycero-3-phospho-N-methylethanolamine + S-adenosyl-L-homocysteine + H(+) [RHEA:70751]
  1,2-di-(9Z,12Z-octadecadienoyl)-sn-glycero-3-phospho-N-methylethanolamine + S-adenosyl-L-methionine = 1,2-di-(9Z,12Z-octadecadienoyl)-sn-glycero-3-phospho-N,N-dimethylethanolamine + S-adenosyl-L-homocysteine + H(+) [RHEA:70743]
  1,2-di-(9Z-octadecenoyl)-sn-glycero-3-phospho-N,N-dimethylethanolamine + S-adenosyl-L-methionine = 1,2-di-(9Z-octadecenoyl)-sn-glycero-3-phosphocholine + S-adenosyl-L-homocysteine + H(+) [RHEA:70623]
  1,2-di-(9Z,12Z,15Z-octadecatrienoyl)-sn-glycero-3-phospho-N-methylethanolamine + S-adenosyl-L-methionine = 1,2-di-(9Z,12Z,15Z-octadecatrienoyl)-sn-glycero-3-phospho-N,N-dimethylethanolamine + S-adenosyl-L-homocysteine + H(+) [RHEA:70755]
  1,2-di-(9Z,12Z,15Z-octadecatrienoyl)-sn-glycero-3-phospho-N,N-dimethylethanolamine + S-adenosyl-L-methionine = 1,2-di-(9Z,12Z,15Z-octadecatrienoyl)-sn-glycero-3-phosphocholine + S-adenosyl-L-homocysteine + H(+) [RHEA:70759]
  1-hexadecanoyl-2-(4Z,7Z,10Z,13Z,16Z,19Z-docosahexaenoyl)-sn-glycero-3-phospho-N-methylethanolamine + S-adenosyl-L-methionine = 1-hexadecanoyl-2-(4Z,7Z,10Z,13Z,16Z,19Z-docosahexaenoyl)-sn-glycero-3-phospho-N,N-dimethylethanolamine + S-adenosyl-L-homocysteine + H(+) [RHEA:70767]
  1,2-di-(9Z,12Z-octadecadienoyl)-sn-glycero-3-phospho-N,N-dimethylethanolamine + S-adenosyl-L-methionine = 1,2-di-(9Z,12Z-octadecadienoyl)-sn-glycero-3-phosphocholine + S-adenosyl-L-homocysteine + H(+) [RHEA:70747]
  1-hexadecanoyl-2-(4Z,7Z,10Z,13Z,16Z,19Z-docosahexaenoyl)-sn-glycero-3-phospho-N,N-dimethylethanolamine + S-adenosyl-L-methionine = 1-hexadecanoyl-2-(4Z,7Z,10Z,13Z,16Z,19Z-docosahexaenoyl)-sn-glycero-3-phosphocholine + S-adenosyl-L-homocysteine + H(+) [RHEA:70771]

Pathway: phosphatidylcholine biosynthesis (phospholipid metabolism) in Origma solitaria.
